# Phosphonate and phosphinate metabolism - Pongo abelii (Sumatran orangutan)
KEGG pathway pon00440
Organism: Pongo abelii (Sumatran orangutan) (Eukaryotes > Animals > Mammals > Primates)
Projected from a reference pathway through KEGG orthologs, so not all of it need apply to this organism.
Class: Metabolism > Metabolism of other amino acids

Natural products containing carbon-phosphorous bonds, so-called C-P compounds, are derivatives of phosphonate and phosphinate with substitution of alkyl group for hydrogen of phosphorus-hydrogen bonds. C-P compounds have been found in many organisms, but only protists and bacteria, mostly Actinobacteria, have biosynthetic capacity. A common reaction in the biosynthetic pathway is C-P bond forming reaction from phosphoenolpyruvate (PEP) to phosphonopyruvate (PnPy) catalyzed by PEP phosphomutase. 2-Aminoethylphosphonate (AEP) is the most abundant C-P compound in the natural world. AEP derivatives include phosphonoprotein, phosphonoglycan, and phosphonolipid. Other known C-P compounds are bioactive substances used in medicine (antibiotics) and agriculture (herbicide) such as fosfomycin, FR-33289, rhizocticin, and bialaphos.

[Reactions]
- 2-Aminoethylphosphonate => CMP-2-aminoethylphosphonate. CTP + 2-Aminoethylphosphonate <=> Diphosphate + CMP-2-aminoethylphosphonate (R04247, EC 2.7.7.14). Catalysed by ethanolamine-phosphate cytidylyltransferase: PCYT2 (100174551).
- CMP-2-aminoethylphosphonate => Diacylglyceryl-2-aminoethylphosphonate. CMP-2-aminoethylphosphonate + 1,2-Diacyl-sn-glycerol <=> CMP + Diacylglyceryl-2-aminoethylphosphonate (R04920, EC 2.7.8.1). Catalysed by ethanolaminephosphotransferase: SELENOI (100174185); choline/ethanolamine phosphotransferase: CEPT1 (100439046).
- N-Trimethyl-2-aminoethylphosphonate => CMP-N-trimethyl-2-aminoethylphosphonate. CTP + N-Trimethyl-2-aminoethylphosphonate <=> Diphosphate + CMP-N-trimethyl-2-aminoethylphosphonate (R02590, EC 2.7.7.15). Catalysed by choline-phosphate cytidylyltransferase: PCYT1A (100435111), PCYT1B (100462209).
- CMP-N-trimethyl-2-aminoethylphosphonate => Diacylglyceryl-N-trimethyl-2-aminoethylphosphonate. CMP-N-trimethyl-2-aminoethylphosphonate + 1,2-Diacyl-sn-glycerol <=> CMP + Diacylglyceryl-N-trimethyl-2-aminoethylphosphonate (R04922, EC 2.7.8.2). Catalysed by diacylglycerol cholinephosphotransferase: CHPT1 (100440613); choline/ethanolamine phosphotransferase: CEPT1.

[Compounds on the reference map, across all species]
Pyruvate; Acetate; Glycine; Formate; Phosphoenolpyruvate; Acetaldehyde; D-Ribose 5-phosphate; D-Ribose 1,5-bisphosphate; Methane; 3-Phosphonopyruvate; Phosphonoacetaldehyde; 2-Aminoethylphosphonate; L-Phosphinothricin; 2-Amino-3-phosphonopropanoate; CMP-2-aminoethylphosphonate; CMP-N-trimethyl-2-aminoethylphosphonate; Diacylglyceryl-2-aminoethylphosphonate; Diacylglyceryl-N-trimethyl-2-aminoethylphosphonate; Lipophosphonoglycan; (2-Amino-1-hydroxyethyl)phosphonate; N-Monomethyl-2-aminoethylphosphonate; N-Dimethyl-2-aminoethylphosphonate; Ceramide 2-aminoethylphosphonate; Phosphonoacetate; Ciliatocholate; 1-Carboxyvinyl carboxyphosphonate; 3-(Hydrohydroxyphosphoryl)pyruvate; 2-Hydroxyethylphosphonate; Hydroxymethylphosphonate; Phosphonoformate; Bialaphos; N-Trimethyl-2-aminoethylphosphonate; Rhizocticin B; 2-Oxo-4-phosphonobutanoate; FR 900098; Formylphosphonate; Rhizocticin A; Phosphonoformyl-CMP; 2-Phosphinomethylmalate; Deamino-alpha-keto-demethylphosphinothricin; N-Acetyldemethylphosphinothricin; N-Acetyldemethylphosphinothricin tripeptide; N-Acetylbialaphos; N-Acetylphosphinothricin; Rhizocticin C; Rhizocticin D; Demethylphosphinothricin; Methylphosphonate; alpha-D-Ribose 1-methylphosphonate 5-triphosphate; alpha-D-Ribose 1-methylphosphonate 5-phosphate; alpha-D-Ribose 1,2-cyclic phosphate 5-phosphate; D-Ribose 2,5-bisphosphate; 3-Phosphinomethylmalate; 2-Acetamidoethylphosphonate; N-Ethylacetamide; (R)-2-(Phosphonomethyl)malate

[Related pathways]
- Glycolysis / Gluconeogenesis; Pentose phosphate pathway; Glycine, serine and threonine metabolism
